ornithine-citrulline shuttle

Organism: Zea mays M37W
Source: MaizeGDB_E2P2_M37W E2P2 pathway table (computationally predicted pathway/genome database)

Reactions in order:
1. ammonium + L-glutamate + ATP => H+ + L-glutamine + ADP + phosphate (EC 6.3.1.2; GLUTAMINESYN-RXN)
   enzyme: glutamine synthetase, encoded by Zm00032ab009560, Zm00032ab048810, Zm00032ab057240, Zm00032ab058850, Zm00032ab196660, Zm00032ab262480, Zm00032ab290890, Zm00032ab334970, Zm00032ab416960, Zm00032ab416980, Zm00032ab452440
2. 2 ATP + L-glutamine + hydrogen carbonate + H2O => L-glutamate + carbamoyl phosphate + 2 ADP + phosphate + 2 H+ (EC 6.3.5.5; CARBPSYN-RXN)
   enzyme: carbamoyl-phosphate synthase (glutamine-hydrolyzing), encoded by Zm00032ab164800, Zm00032ab195000, Zm00032ab260790, Zm00032ab373000
3. L-ornithine + carbamoyl phosphate <=> H+ + L-citrulline + phosphate (EC 2.1.3.3; ORNCARBAMTRANSFER-RXN)
   enzyme: ornithine carbamoyltransferase, encoded by Zm00032ab117670, Zm00032ab117680, Zm00032ab129590, Zm00032ab194700, Zm00032ab224080, Zm00032ab260540, Zm00032ab314910, Zm00032ab314930, Zm00032ab377430, Zm00032ab377450, Zm00032ab420440
   follows step 8
4. L-citrulline [in] => L-citrulline [out] (TRANS-RXN-227)
   no enzyme is linked to this step in the database
5. L-citrulline [in] => L-citrulline [out] (TRANS-RXN-228)
   no enzyme is linked to this step in the database
6. H+ + L-citrulline + phosphate => L-ornithine + carbamoyl phosphate (EC 2.1.3.3; RXN-13482)
   no enzyme is linked to this step in the database
7. L-ornithine [in] => L-ornithine [out] (TRANS-RXN-229)
   no enzyme is linked to this step in the database
8. L-ornithine [in] => L-ornithine [out] (TRANS-RXN-230)
   no enzyme is linked to this step in the database
9. carbamoyl phosphate + ADP + H2O + H+ <=> ammonium + hydrogen carbonate + ATP (EC 2.7.2.2; CARBAMATE-KINASE-RXN)
   no enzyme is linked to this step in the database
   follows step 6

Genes (26): Zm00032ab009560, Zm00032ab048810, Zm00032ab057240, Zm00032ab058850, Zm00032ab196660, Zm00032ab262480, Zm00032ab290890, Zm00032ab334970, Zm00032ab416960, Zm00032ab416980, Zm00032ab452440, Zm00032ab164800, Zm00032ab195000, Zm00032ab260790, Zm00032ab373000, Zm00032ab117670, Zm00032ab117680, Zm00032ab129590, Zm00032ab194700, Zm00032ab224080, Zm00032ab260540, Zm00032ab314910, Zm00032ab314930, Zm00032ab377430, Zm00032ab377450, Zm00032ab420440

Identifier: PWY-7060
Pathway class: Photosynthesis
Linked pathways: CO2 -> Calvin-Benson-Bassham cycle

Summary (from the reference record of this pathway):
In plants photorespiratory glycine oxidation in leaf mitochondria yields ammonia in large amounts. The excessive amount of cytotoxic ammonia inside mitochondria is refixed into glutamate in the chloroplasts [PMID 19555410] since the critical enzyme glutamate synthase (GOGAT) is exclusively located in the chloroplasts. However our knowledge about how ammonia is shuffled from mitochondria into chloroplasts is incomplete. The original thoughts are that ammonia itself is either actively or passively transported into chloroplasts and it is in the chloroplasts where ammonia is refixed. Two other proposals emerged since the discovery of a mitochondrial localized glutamine synthase which suggested that ammonia is refixed into glutamine within mitochondria [PMID 15273293] and transported, in the form of either glutamine [PMID 16143558] or citrulline [PMID 15273293, 8278506] into chloroplasts thereafter. In the form of citrulline, the ornithine-citrulline shuttle not only transfers ammonia from mitochondria to chloroplasts, it also simultaneously transfers one molecule of CO2 that is released from photorespiration back into chloroplasts for refixation. However, this proposed dual-functional shuttle comes with an energy cost. Comparing to the conventional proposal of direct ammonia transfer, it would consume two additional molecules of ATP. On the other hand, the glutamine-glutamate shuttle although only transfers ammonia would not cost any additional energy [PMID 16143558]. Up to date, there is not enough evidence to distinguish which one(s) of the three scenarios operate in vivo.
